Organism: Xenopus tropicalis

Inferred computationally, by protein orthology, from the curated human pathway; names of forms and residue numbers follow that pathway's proteins.

Steps, following the curated links (steps without a link are placed after those that make their inputs):

(1) Haldane Effect
Protonated Carbamino DeoxyHbA + 4 O2 -> OxyHbA + 4 H+ + 4 CO2
Takes place in: cytosol
Where:
  Protonated Carbamino DeoxyHbA = complex of 2 Protonated Carbamino Hemoglobin alpha:ferroheme b, 2 Protonated Carbamino Hemoglobin beta: ferroheme b
  Protonated Carbamino Hemoglobin alpha:ferroheme b = complex of ferroheme, CO-H+-HBA1 (hba1)
  ferroheme = ferroheme b(2-)
  CO-H+-HBA1 (hba1): with carboxylated residue at 2, protonated residue
  Protonated Carbamino Hemoglobin beta: ferroheme b = complex of ferroheme, Homologues of CO-H+-HBB
  Homologues of CO-H+-HBB = any of hbe1.2 {carboxylated residue at 2, protonated residue}, CO-H+-HBB (hbg1)
  CO-H+-HBB (hbg1): with carboxylated residue at 2, protonated residue
  OxyHbA = complex of 2 Hemoglobin beta:ferroheme b:oxygen, 2 Hemoglobin alpha:ferroheme b:oxygen
  Hemoglobin beta:ferroheme b:oxygen = complex of ferroheme, Homologues of HBB, O2
  Homologues of HBB = any of hbe1.2, HBB (hbg1)
  Hemoglobin alpha:ferroheme b:oxygen = complex of ferroheme, O2, HBA1
References, PMID: 7541176, 4514311, 1395, 16994616, 20162361, 4975618, 4203704, 2506737, 3938604, 6417382, 3119859
Next: step 5, step 4, step 3

(2) SLC4A1 exchanges cytosolic Cl- for extracellular HCO3-
Cl- [cytosol] + HCO3- [extracellular region] -> Cl- [extracellular region] + HCO3- [cytosol]
Catalysed by: SLC4A1 dimer [plasma membrane], solute:inorganic anion antiporter activity
Where:
  HCO3- = hydrogencarbonate
  SLC4A1 dimer = complex of 2 SLC4A1
References, PMID: 8972395, 11606574, 12933803
Next: step 3

(3) CA1:Zn2+,CA2:Zn2+ dehydrate HCO3- to CO2
HCO3- + H+ -> H2O + CO2
Takes place in: cytosol
Catalysed by: CA1:Zn2+,CA2:Zn2+, carbonate dehydratase activity (EC 4.2.1.1)
Where:
  CA1:Zn2+,CA2:Zn2+ = any of CA1:Zn2+, CA2:Zn2+
  CA1:Zn2+ = complex of CA1, Zn2+
  CA2:Zn2+ = complex of CA2, Zn2+
References, PMID: 3080418, 4994926, 234739, 1554744, 6407977, 6819139, 9336012, 6433979
Next: step 5, step 4

(4) RHAG transports CO2 from cytosol to extracellular region
CO2 [cytosol] -> CO2 [extracellular region]
Catalysed by: RHAG [plasma membrane], carbon dioxide transmembrane transporter activity
References, PMID: 16563834, 17712059, 19273840

(5) AQP1 tetramer transports CO2 from cytosol to extracellular region
CO2 [cytosol] -> CO2 [extracellular region]
Catalysed by: AQP1 tetramer [plasma membrane], carbon dioxide transmembrane transporter activity
Where:
  AQP1 tetramer = complex of 4 AQP1
References, PMID: 9486145, 12754312, 16563834, 17012249, 19273840

(6) H+ + HCO3- -> H2O + CO2
HCO3- + H+ -> CO2 + H2O
Takes place in: extracellular region
Catalysed by: CA4:Zn2+ [plasma membrane], carbonate dehydratase activity (EC 4.2.1.1)
Where:
  CA4:Zn2+ = complex of Zn2+, ca4.2 {N-seryl-glycosylphosphatidylinositolethanolamine at 284}
References, PMID: 10090333, 9336012, 2111324, 15501038, 1311094, 9054574
Follows, from another pathway: SLC4A1 exchanges cytosolic HCO3- for extracellular Cl-

Members (9): aqp1, ca1, ca2, ca4.2, hba1, hbe1.2, hbg1, rhag, slc4a1

These steps make up the pathway: Erythrocytes take up oxygen and release carbon dioxide
Reactome R-XTR-1247673; GO: bicarbonate transport (GO:0015701)

Parent pathway: O2/CO2 exchange in erythrocytes

References, PMID: 15491402, 16679072, 19879980